Biotin biosynthesis in Radiobacillus deserti TKL69

Genome GCF_007301515.1 (Bacilli); 5 of 8 orthologous groups present.

- UbiE, Ubiquinone/menaquinone biosynthesis C-methylase UbiE/MenG (COG2226): FN924_RS02150 (WP_143891863.1, 257 aa), FN924_RS05315 (WP_143892440.1, 213 aa), FN924_RS09870 (WP_143894065.1, 237 aa), FN924_RS11030 (WP_143894459.1, 250 aa), FN924_RS13830 (WP_143895441.1, 198 aa)
- CypX, Cytochrome P450 (COG2124; EC 1.14.14.46): FN924_RS01505 (WP_143891754.1, 418 aa)
- BioF, 7-keto-8-aminopelargonate synthetase (COG0156; EC 2.3.1.47): FN924_RS15110 (WP_143895896.1, 396 aa)
- BioD, Dethiobiotin synthetase (COG0132; EC 6.3.3.3): FN924_RS04570 (WP_143892262.1, 238 aa)
- BirA2, Biotin-protein ligase (COG0340; EC 6.3.4.15): FN924_RS09740 (WP_143894013.1, 322 aa)
Not found in this genome: BioW (COG1424), BioA (COG0161), BioB (COG0502)
